# Cell cycle organisation > DNA replication > telomere replication > telomere integrity maintenance complex

Organism: Saccharum spontaneum
Source: MapMan bin assignment (PLAZA 5.0)

Cell cycle organisation > DNA replication > telomere replication > telomere integrity maintenance complex > component STN1 (2):
Sspon.01G0010460-1A, Sspon.01G0010460-2C

Cell cycle organisation > DNA replication > telomere replication > telomere integrity maintenance complex > component TEN1 (4):
- Sspon.02G0023900-1A
- Sspon.02G0023900-2C
- Sspon.02G0023900-3D
- Sspon.08G0009730-2B

Cell cycle organisation > DNA replication > telomere replication > telomere integrity maintenance complex > component CTC1 (5):
Sspon.02G0015590-1A, Sspon.02G0015560-1A, Sspon.02G0056870-1D, Sspon.02G0015560-2B, Sspon.02G0015590-3D

Identifier: 13.2.5.2
Parent bin: Cell cycle organisation > DNA replication > telomere replication
Child terms with annotated genes: Cell cycle organisation > DNA replication > telomere replication > telomere integrity maintenance complex > component STN1 (2); Cell cycle organisation > DNA replication > telomere replication > telomere integrity maintenance complex > component TEN1 (4); Cell cycle organisation > DNA replication > telomere replication > telomere integrity maintenance complex > component CTC1 (5)
